Organism: Marinobacterium lacunae. Proteins placed by automatic annotation (unreviewed entries).

Member: dTDP-4-dehydrorhamnose reductase (EC 1.1.1.133). Genes: ADIMK_0956 (A0A081G148)
  dTDP-beta-L-rhamnose + NADP(+) = dTDP-4-dehydro-beta-L-rhamnose + NADPH + H(+) [RHEA:21796]

Pathway: dTDP-L-rhamnose biosynthesis (carbohydrate biosynthesis) in Marinobacterium lacunae.
